MapMan bin: Protein translocation > chloroplast > inner envelope TIC translocation system > AAA-ATPase motor complex > FtsH12-FtsHi subcomplex > component FtsH12
Species: Coffea canephora
Database: MapMan bin assignment (PLAZA 5.0)
Identifier: 23.1.3.4.1.1
Parent bin: Protein translocation > chloroplast > inner envelope TIC translocation system > AAA-ATPase motor complex > FtsH12-FtsHi subcomplex

Genes assigned to this bin (3):
- Cc00_g28370
- Cc00_g28520
- Cc04_g12710
